Phospholipid biosynthesis in Rhodothermus marinus DSM 4252

Genome GCF_000024845.1 (Other_Bacteria); 5 of 8 orthologous groups present.

- PlsC, 1-acyl-sn-glycerol-3-phosphate acyltransferase (COG0204; EC 2.3.1.51): RMAR_RS02845 (WP_012843081.1, 272 aa), RMAR_RS07965 (WP_187289202.1, 233 aa), RMAR_RS09210 (WP_012844345.1, 288 aa)
  a 1-acyl-sn-glycero-3-phosphate + an acyl-CoA = a 1,2-diacyl-sn-glycero-3-phosphate + CoA
- CdsA, CDP-diglyceride synthetase (COG0575; EC 2.7.7.41): RMAR_RS04775 (WP_012843467.1, 283 aa)
  a 1,2-diacyl-sn-glycero-3-phosphate + CTP + H(+) = a CDP-1,2-diacyl-sn-glycerol + diphosphate
- Psd, Phosphatidylserine decarboxylase (COG0688; EC 4.1.1.65): RMAR_RS09940 (WP_012844489.1, 235 aa)
  a 1,2-diacyl-sn-glycero-3-phospho-L-serine + H(+) = a 1,2-diacyl-sn-glycero-3-phosphoethanolamine + CO2
- PgsA, Phosphatidylglycerophosphate synthase (COG0558; EC 2.7.8.5): RMAR_RS05945 (WP_012843696.1, 311 aa), RMAR_RS10885 (WP_012844671.1, 197 aa), RMAR_RS11845 (WP_012844861.1, 208 aa)
  a CDP-1,2-diacyl-sn-glycerol + sn-glycerol 3-phosphate = a 1,2-diacyl-sn-glycero-3-phospho-(1'-sn-glycero-3'-phosphate) + CMP + H(+)
- PgpB, Membrane-associated phospholipid phosphatase (COG0671; EC 3.1.3.27): RMAR_RS10865 (WP_012844667.1, 197 aa)
  a 1,2-diacyl-sn-glycero-3-phospho-(1'-sn-glycero-3'-phosphate) + H2O = a 1,2-diacyl-sn-glycero-3-phospho-(1'-sn-glycerol) + phosphate
Not found in this genome: PlsB (COG2937), Cls (COG1502), PgpA (COG1267)
